mitoYeastGEM (mitoYeast-GEM): Oxidative phosphorylation
Organism: Saccharomyces cerevisiae S288C
14 reactions and 71 genes.

1. ATP synthase (r_0226), EC 3.6.3.14
   ADP [mitochondrion] + phosphate [mitochondrion] + 3 H+ [mitochondrial intermembrane space] -> ATP [mitochondrion] + 2 H+ [mitochondrion] + H2O [mitochondrion]
   Genes: (ATP8 [Q0080] and ATP6 [Q0085] and OLI1 [Q0130] and ATP1 [YBL099W] and ATP3 [YBR039W] and ATP16 [YDL004W] and ATP5 [YDR298C] and TIM11 [YDR322C-A] and ATP17 [YDR377W] and ATP2 [YJR121W] and ATP7 [YKL016C] and ATP14 [YLR295C] and ATP18 [YML081C-A] and ATP4 [YPL078C] and ATP15 [YPL271W]) or (ATP8 [Q0080] and ATP6 [Q0085] and OLI1 [Q0130] and ATP1 [YBL099W] and ATP3 [YBR039W] and ATP16 [YDL004W] and ATP5 [YDR298C] and ATP17 [YDR377W] and ATP2 [YJR121W] and ATP7 [YKL016C] and ATP14 [YLR295C] and ATP18 [YML081C-A] and ATP4 [YPL078C] and ATP15 [YPL271W] and ATP20 [YPR020W]) or (ATP8 [Q0080] and ATP6 [Q0085] and OLI1 [Q0130] and ATP1 [YBL099W] and ATP3 [YBR039W] and ATP16 [YDL004W] and ATP5 [YDR298C] and TIM11 [YDR322C-A] and ATP17 [YDR377W] and ATP2 [YJR121W] and ATP7 [YKL016C] and ATP14 [YLR295C] and ATP18 [YML081C-A] and ATP4 [YPL078C] and ATP15 [YPL271W] and ATP12 [YJL180C] and ATP10 [YLR393W] and ATP11 [YNL315C] and ATP19 [YOL077W-A])

2. ATPase, cytosolic (r_0227), EC 3.6.1.5, 3.6.3.6
   ATP [cytoplasm] + H2O [cytoplasm] -> ADP [cytoplasm] + H+ [extracellular] + phosphate [cytoplasm]
   Genes: (PMP1 [YCR024C-A] and PMP2 [YEL017C-A] and PMA1 [YGL008C]) or (PMP1 [YCR024C-A] and PMP2 [YEL017C-A] and PMA2 [YPL036W]) or YND1 [YER005W]

3. ferrocytochrome-c:oxygen oxidoreductase (r_0438), EC 1.9.3.1
   1.266 H+ [mitochondrion] + 0.25 oxygen [mitochondrion] + ferrocytochrome c [mitochondrial intermembrane space] -> 0.5 H2O [mitochondrion] + ferricytochrome c [mitochondrial intermembrane space] + 0.633 H+ [mitochondrial intermembrane space]
   Genes: (COX1 [Q0045] and COX2 [Q0250] and COX3 [Q0275] and COX9 [YDL067C] and CYC7 [YEL039C] and COX4 [YGL187C] and COX13 [YGL191W] and COX6 [YHR051W] and COX5B [YIL111W] and COX12 [YLR038C] and COX8 [YLR395C] and COX7 [YMR256C]) or (COX1 [Q0045] and COX2 [Q0250] and COX3 [Q0275] and COX9 [YDL067C] and CYC7 [YEL039C] and COX4 [YGL187C] and COX13 [YGL191W] and COX6 [YHR051W] and COX12 [YLR038C] and COX8 [YLR395C] and COX7 [YMR256C] and COX5A [YNL052W]) or (COX1 [Q0045] and COX2 [Q0250] and COX3 [Q0275] and COX9 [YDL067C] and COX4 [YGL187C] and COX13 [YGL191W] and COX6 [YHR051W] and COX5B [YIL111W] and CYC1 [YJR048W] and COX12 [YLR038C] and COX8 [YLR395C] and COX7 [YMR256C]) or (COX1 [Q0045] and COX2 [Q0250] and COX3 [Q0275] and COX9 [YDL067C] and COX4 [YGL187C] and COX13 [YGL191W] and COX6 [YHR051W] and CYC1 [YJR048W] and COX12 [YLR038C] and COX8 [YLR395C] and COX7 [YMR256C] and COX5A [YNL052W]) or (COX1 [Q0045] and COX2 [Q0250] and COX3 [Q0275] and COX9 [YDL067C] and COX23 [YHR116W] and COX20 [YDR231C] and COX18 [YGR062C] and COX16 [YJL003W] and COX11 [YPL132W] and COX19 [YLL018C-A])

4. Heme O synthase (r_0531), EC 2.5.1.-
   farnesyl diphosphate + ferroheme b + H2O -> diphosphate + heme o  (mitochondrion)
   Genes: COX10 [YPL172C]

5. inorganic diphosphatase (r_0568), EC 3.6.1.1
   diphosphate + H2O -> H+ + 2 phosphate  (cytoplasm)
   Genes: IPP1 [YBR011C]

6. inorganic diphosphatase (r_0569), EC 3.6.1.1
   diphosphate + H2O -> H+ + 2 phosphate  (mitochondrion)
   Genes: PPA2 [YMR267W]

7. succinate dehydrogenase (ubiquinone-6) (r_1021), EC 1.3.5.1
   succinate [mitochondrion] + ubiquinone-6 [mitochondrial membrane] <-> fumarate [mitochondrion] + ubiquinol-6 [mitochondrial membrane]
   Genes: (SDH4 [YDR178W] and SDH9 [YJL045W] and SDH3 [YKL141W] and SDH2 [YLL041C]) or (SDH4 [YDR178W] and SDH3 [YKL141W] and SDH1 [YKL148C] and SDH2 [YLL041C]) or (SHH4 [YLR164W] and SDH9 [YJL045W] and SDH3 [YKL141W] and SDH2 [YLL041C])

8. V-ATPase, Golgi (r_1085), EC 3.1.-.-, 3.6.3.14
   ATP [cytoplasm] + H+ [cytoplasm] + H2O [cytoplasm] -> ADP [cytoplasm] + 2 H+ [Golgi] + phosphate [cytoplasm]
   Genes: VMA2 [YBR127C] and VMA1 [YDL185W] and VMA3 [YEL027W] and VMA8 [YEL051W] and VMA7 [YGR020C] and VMA16 [YHR026W] and VMA10 [YHR039C-A] and VMA5 [YKL080W] and VMA6 [YLR447C] and STV1 [YMR054W] and VMA4 [YOR332W] and VMA11 [YPL234C] and VMA13 [YPR036W]

9. V-ATPase, vacuole (r_1086), EC 3.1.-.-, 3.6.3.14
   ATP [cytoplasm] + H+ [cytoplasm] + H2O [cytoplasm] -> ADP [cytoplasm] + 2 H+ [vacuole] + phosphate [cytoplasm]
   Genes: VMA2 [YBR127C] and VMA1 [YDL185W] and VMA3 [YEL027W] and VMA8 [YEL051W] and VMA7 [YGR020C] and VMA16 [YHR026W] and VMA10 [YHR039C-A] and VMA5 [YKL080W] and VMA6 [YLR447C] and VPH1 [YOR270C] and VMA4 [YOR332W] and VMA11 [YPL234C] and VMA13 [YPR036W]

10. acetyl-CoA ACP transacylase (r_0099)
   acetyl-CoA + ACP1 <-> acetyl-ACP + CoA  (mitochondrion)
   Genes: ACP1 [YKL192C]

11. B-ketoacyl-ACP synthase (acetoacetyl-ACP) (r_2142), EC 2.3.1.41
   acetyl-ACP + carboxyacetyl-ACP + H+ -> CO2 + ACP1 + acetoacetyl-ACP  (mitochondrion)
   Genes: CEM1 [YER061C] and ACP1 [YKL192C]

12. malonyl-CoA-ACP transacylase (r_0721), EC 2.3.1.39
   malonyl-CoA + ACP1 <-> carboxyacetyl-ACP + CoA  (mitochondrion)
   Genes: ACP1 [YKL192C] and MCT1 [YOR221C]

13. B-ketoacyl-ACP synthase (3-oxo-hexanoyl-ACP) (r_2143), EC 2.3.1.41
   carboxyacetyl-ACP + H+ + butanoyl-ACP -> CO2 + ACP1 + 3-oxo-hexanoyl-ACP  (mitochondrion)
   Genes: CEM1 [YER061C] and ACP1 [YKL192C]

14. B-ketoacyl-ACP synthase (3-oxo-octanoyl-ACP) (r_2144), EC 2.3.1.41
   carboxyacetyl-ACP + H+ + hexanoyl-ACP -> CO2 + ACP1 + 3-oxo-octanoyl-ACP  (mitochondrion)
   Genes: CEM1 [YER061C] and ACP1 [YKL192C]